Organism: Shimwellia blattae DSM 4481 = NBRC 105725. Proteins placed by automatic annotation (unreviewed entries).

Sub-pathway: phosphatidylglycerol from CDP-diacylglycerol
Step 1 of 2: CDP-diacylglycerol--glycerol-3-phosphate 1-phosphatidyltransferase (EC 2.7.8.5). Genes: pgsA (EBL_c15540, I2B7Z7)
  a CDP-1,2-diacyl-sn-glycerol + sn-glycerol 3-phosphate = a 1,2-diacyl-sn-glycero-3-phospho-(1'-sn-glycero-3'-phosphate) + CMP + H(+) [RHEA:12593]
Step 2 of 2: phosphatidylglycerophosphatase (EC 3.1.3.27). Genes: pgpA (EBL_c29040, I2BBS0)
  a 1,2-diacyl-sn-glycero-3-phospho-(1'-sn-glycero-3'-phosphate) + H2O = a 1,2-diacyl-sn-glycero-3-phospho-(1'-sn-glycerol) + phosphate [RHEA:33751]

Pathway: phosphatidylglycerol biosynthesis (phospholipid metabolism) in Shimwellia blattae DSM 4481 = NBRC 105725.
